Citrate cycle (TCA cycle) - Reichenbachiella agarivorans
KEGG pathway rek00020
Organism: Reichenbachiella agarivorans (Prokaryotes > Bacteria > Bacteroidota > Reichenbachiella)
Derived from the reference map by orthology, which does not show that the pathway is active here.
Class: Metabolism > Carbohydrate metabolism

## Citrate cycle, first carbon oxidation, oxaloacetate => 2-oxoglutarate (module M00010, complete in this genome)
(1) Oxaloacetate + Acetyl-CoA <=> Citrate. Citrate + CoA <=> Acetyl-CoA + H2O + Oxaloacetate (R00351, EC 2.3.3.1). Catalysed by citrate synthase: N6H18_16255.
(2) Citrate <=> Isocitrate. Citrate <=> cis-Aconitate + H2O (R01325, EC 4.2.1.3). Catalysed by aconitate hydratase 2 / 2-methylisocitrate dehydratase: N6H18_09855; aconitate hydratase A / 2-methylisocitrate dehydratase: N6H18_09875. Then: Isocitrate <=> cis-Aconitate + H2O (R01900, EC 4.2.1.3). Catalysed by aconitate hydratase 2 / 2-methylisocitrate dehydratase: N6H18_09855; aconitate hydratase A / 2-methylisocitrate dehydratase: N6H18_09875. Alternatively: Citrate <=> Isocitrate (R01324, EC 4.2.1.3). Catalysed by aconitate hydratase 2 / 2-methylisocitrate dehydratase: N6H18_09855; aconitate hydratase A / 2-methylisocitrate dehydratase: N6H18_09875.
(3) Isocitrate => 2-Oxoglutarate. Isocitrate + NADP+ <=> Oxalosuccinate + NADPH + H+ (R01899, EC 1.1.1.42). Catalysed by isocitrate dehydrogenase: N6H18_02630. Then: Oxalosuccinate <=> 2-Oxoglutarate + CO2 (R00268, EC 1.1.1.42). Catalysed by isocitrate dehydrogenase: N6H18_02630. Alternatively: Isocitrate + NADP+ <=> 2-Oxoglutarate + CO2 + NADPH + H+ (R00267, EC 1.1.1.42). Catalysed by isocitrate dehydrogenase: N6H18_02630.

## Pyruvate oxidation, pyruvate => acetyl-CoA (module M00307, complete in this genome)
(1) Pyruvate + Thiamin diphosphate => 2-(alpha-Hydroxyethyl)thiamine diphosphate. Pyruvate + Thiamin diphosphate <=> 2-(alpha-Hydroxyethyl)thiamine diphosphate + CO2 (R00014, EC 1.2.4.1). Catalysed by pyruvate dehydrogenase E1 component subunit alpha: pdhA (N6H18_04905); pyruvate dehydrogenase E1 component subunit beta: N6H18_17745.
(2) 2-(alpha-Hydroxyethyl)thiamine diphosphate + Enzyme N6-(lipoyl)lysine <=> [Dihydrolipoyllysine-residue acetyltransferase] S-acetyldihydrolipoyllysine + Thiamin diphosphate (R03270, EC 1.2.4.1). Catalysed by pyruvate dehydrogenase E1 component subunit alpha: pdhA; pyruvate dehydrogenase E1 component subunit beta: N6H18_17745.
(3) [Dihydrolipoyllysine-residue acetyltransferase] S-acetyldihydrolipoyllysine <=> Acetyl-CoA + Enzyme N6-(dihydrolipoyl)lysine. Acetyl-CoA + Enzyme N6-(dihydrolipoyl)lysine <=> CoA + [Dihydrolipoyllysine-residue acetyltransferase] S-acetyldihydrolipoyllysine (R02569, EC 2.3.1.12). Catalysed by pyruvate dehydrogenase E2 component (dihydrolipoyllysine-residue acetyltransferase): N6H18_03585.
- Alternative to steps 1-3: Pyruvate => Acetyl-CoA. Pyruvate + CoA + NAD+ <=> Acetyl-CoA + CO2 + NADH + H+ (R00209, EC 1.2.1.104). Catalysed by pyruvate dehydrogenase E1 component subunit alpha: pdhA; pyruvate dehydrogenase E1 component subunit beta: N6H18_17745; dihydrolipoyl dehydrogenase: lpdA (N6H18_04085), lpdA (N6H18_09060), N6H18_13055; pyruvate dehydrogenase E2 component (dihydrolipoyllysine-residue acetyltransferase): N6H18_03585.
(4) Enzyme N6-(dihydrolipoyl)lysine <=> Enzyme N6-(lipoyl)lysine. Enzyme N6-(dihydrolipoyl)lysine + NAD+ <=> Enzyme N6-(lipoyl)lysine + NADH + H+ (R07618, EC 1.8.1.4). Catalysed by dihydrolipoyl dehydrogenase: lpdA, N6H18_13055.

## Citrate cycle (TCA cycle, Krebs cycle) (module M00009, partly present)
(1) Acetyl-CoA + Oxaloacetate <=> Citrate. Reaction R00351 (N6H18_16255), as in step 1 of module M00010.
(2) Citrate <=> Isocitrate. Reaction R01325 (N6H18_09855, N6H18_09875), as in step 2 of module M00010. Then: Reaction R01900 (N6H18_09855, N6H18_09875), as in step 2 of module M00010. Alternatively: Reaction R01324 (N6H18_09855, N6H18_09875), as in step 2 of module M00010.
(3) Isocitrate => 2-Oxoglutarate. Reaction R01899 (N6H18_02630), as in step 3 of module M00010. Then: Reaction R00268 (N6H18_02630), as in step 3 of module M00010. Alternatively: Reaction R00267 (N6H18_02630), as in step 3 of module M00010.
(4) 2-Oxoglutarate + Enzyme N6-(lipoyl)lysine => [Dihydrolipoyllysine-residue succinyltransferase] S-succinyldihydrolipoyllysine. 2-Oxoglutarate + Thiamin diphosphate <=> 3-Carboxy-1-hydroxypropyl-ThPP + CO2 (R00621, EC 1.2.4.2). Catalysed by 2-oxoglutarate dehydrogenase E1 component: N6H18_04070. Then: 3-Carboxy-1-hydroxypropyl-ThPP + Enzyme N6-(lipoyl)lysine <=> [Dihydrolipoyllysine-residue succinyltransferase] S-succinyldihydrolipoyllysine + Thiamin diphosphate (R03316, EC 1.2.4.2). Catalysed by 2-oxoglutarate dehydrogenase E1 component: N6H18_04070. Alternatively: 2-Oxoglutarate + Enzyme N6-(lipoyl)lysine <=> [Dihydrolipoyllysine-residue succinyltransferase] S-succinyldihydrolipoyllysine + CO2 (R01700, EC 1.2.4.2). Catalysed by 2-oxoglutarate dehydrogenase E1 component: N6H18_04070.
(5) [Dihydrolipoyllysine-residue succinyltransferase] S-succinyldihydrolipoyllysine <=> Succinyl-CoA + Enzyme N6-(dihydrolipoyl)lysine. Succinyl-CoA + Enzyme N6-(dihydrolipoyl)lysine <=> CoA + [Dihydrolipoyllysine-residue succinyltransferase] S-succinyldihydrolipoyllysine (R02570, EC 2.3.1.61). Catalysed by 2-oxoglutarate dehydrogenase E2 component (dihydrolipoamide succinyltransferase): odhB (N6H18_04075), N6H18_18315.
(6) Enzyme N6-(dihydrolipoyl)lysine <=> Enzyme N6-(lipoyl)lysine. Reaction R07618 (lpdA, N6H18_13055), as in step 4 of module M00307.
(7) Succinyl-CoA <=> Succinate. ATP + Succinate + CoA <=> ADP + Orthophosphate + Succinyl-CoA (R00405, EC 6.2.1.5). Catalysed by succinyl-CoA synthetase alpha subunit: sucD (N6H18_00620); succinyl-CoA synthetase beta subunit: sucC (N6H18_07725).
(8) Succinate <=> Fumarate. Quinone + Succinate <=> Hydroquinone + Fumarate (R02164, EC 1.3.5.1). Catalysed by succinate dehydrogenase flavoprotein subunit: N6H18_11765; succinate dehydrogenase iron-sulfur subunit: N6H18_11760.
(9) Fumarate <=> (S)-Malate. (S)-Malate <=> Fumarate + H2O (R01082, EC 4.2.1.2). Catalysed by fumarate hydratase, class II: fumC (N6H18_03820).
(10) (S)-Malate <=> Oxaloacetate. (S)-Malate + NAD+ <=> Oxaloacetate + NADH + H+ (R00342, EC 1.1.1.37). Catalysed by malate dehydrogenase: mdh (N6H18_09725).

## Further reactions
- Oxaloacetate => Phosphoenolpyruvate. ATP + Oxaloacetate <=> ADP + Phosphoenolpyruvate + CO2 (R00341, EC 4.1.1.49). Catalysed by phosphoenolpyruvate carboxykinase (ATP): pckA (N6H18_18155).
- Pyruvate => Oxaloacetate. ATP + Pyruvate + HCO3- <=> ADP + Orthophosphate + Oxaloacetate (R00344, EC 6.4.1.1). Catalysed by pyruvate carboxylase: N6H18_15540.

## Modules complete in this genome
- Citrate cycle, first carbon oxidation, oxaloacetate => 2-oxoglutarate (M00010)
- Gluconeogenesis, oxaloacetate => fructose-6P (M00003)
- Pyruvate oxidation, pyruvate => acetyl-CoA (M00307)
